MapMan bin: Carbohydrate metabolism > trehalose metabolism > trehalose-6-phosphate phosphatase
Species: Lactuca sativa
Database: MapMan bin assignment (PLAZA 5.0)
Identifier: 3.3.2
Parent bin: Carbohydrate metabolism > trehalose metabolism

Genes assigned to this bin (8):
- Lsat_1_v5_gn_2_129041
- Lsat_1_v5_gn_2_134580
- Lsat_1_v5_gn_3_139401
- Lsat_1_v5_gn_4_142020
- Lsat_1_v5_gn_6_103900
- Lsat_1_v5_gn_6_2481
- Lsat_1_v5_gn_6_90381
- Lsat_1_v5_gn_8_8860
